TRNA-queuosine biosynthesis in Brevibacterium marinum

Class: tRNA modification. Proteins placed by automatic annotation (unreviewed entries).

Member: tRNA-guanosine(34) preQ1 transglycosylase (EC 2.4.2.29). Genes: tgt (BKA07_003537, A0A846SB46)
  7-aminomethyl-7-carbaguanine + guanosine(34) in tRNA = 7-aminomethyl-7-carbaguanosine(34) in tRNA + guanine [RHEA:24104]
